# Folate biosynthesis - Muribaculum gordoncarteri
KEGG pathway mgod00790
Organism: Muribaculum gordoncarteri (Prokaryotes > Bacteria > Bacteroidota > Muribaculum)
The steps and any description are KEGG's general ones. This genome's genes are matched to them by orthology.
Class: Metabolism > Metabolism of cofactors and vitamins

[Tetrahydrofolate biosynthesis, GTP => THF (module M00126, complete in this genome)]
1) GTP => Formamidopyrimidine nucleoside triphosphate. GTP + H2O <=> Formamidopyrimidine nucleoside triphosphate (R00428, EC 3.5.4.16). Catalysed by GTP cyclohydrolase IA: folE (E7746_05100).
2) Formamidopyrimidine nucleoside triphosphate => 2,5-Diaminopyrimidine nucleoside triphosphate. Formamidopyrimidine nucleoside triphosphate + H2O <=> 2,5-Diaminopyrimidine nucleoside triphosphate + Formate (R05046, EC 3.5.4.16). Catalysed by GTP cyclohydrolase IA: folE.
3) 2,5-Diaminopyrimidine nucleoside triphosphate <=> 2,5-Diamino-6-(5'-triphosphoryl-3',4'-trihydroxy-2'-oxopentyl)-amino-4-oxopyrimidine (R05048, EC 3.5.4.16). Catalysed by GTP cyclohydrolase IA: folE.
4) 2,5-Diamino-6-(5'-triphosphoryl-3',4'-trihydroxy-2'-oxopentyl)-amino-4-oxopyrimidine => 7,8-Dihydroneopterin 3'-triphosphate. 7,8-Dihydroneopterin 3'-triphosphate + H2O <=> 2,5-Diamino-6-(5'-triphosphoryl-3',4'-trihydroxy-2'-oxopentyl)-amino-4-oxopyrimidine (R04639, EC 3.5.4.16). Catalysed by GTP cyclohydrolase IA: folE.
5) 7,8-Dihydroneopterin 3'-triphosphate => Dihydroneopterin phosphate. Reaction R04638. No gene is listed for this step.
6) Dihydroneopterin phosphate => 7,8-Dihydroneopterin. Reaction R04621. No gene is listed for this step.
Alternative to steps 5-6: 7,8-Dihydroneopterin 3'-triphosphate => 7,8-Dihydroneopterin. 7,8-Dihydroneopterin 3'-triphosphate + 3 H2O <=> 7,8-Dihydroneopterin + 3 Orthophosphate (R04620, EC 3.1.3.1). Catalysed by alkaline phosphatase: E7746_12200.
7) 7,8-Dihydroneopterin => 6-(Hydroxymethyl)-7,8-dihydropterin. 7,8-Dihydroneopterin <=> Glycolaldehyde + 6-(Hydroxymethyl)-7,8-dihydropterin (R03504, EC 4.1.2.25). Catalysed by 7,8-dihydroneopterin aldolase/epimerase/oxygenase: folB (E7746_01180).
8) 6-(Hydroxymethyl)-7,8-dihydropterin => 6-Hydroxymethyl-7,8-dihydropterin diphosphate. ATP + 6-(Hydroxymethyl)-7,8-dihydropterin <=> AMP + 6-Hydroxymethyl-7,8-dihydropterin diphosphate (R03503, EC 2.7.6.3). Catalysed by 2-amino-4-hydroxy-6-hydroxymethyldihydropteridine diphosphokinase: E7746_02810, folK (E7746_12160).
9) From the product of step 7: 6-(Hydroxymethyl)-7,8-dihydropterin => Dihydropteroate. 6-(Hydroxymethyl)-7,8-dihydropterin + 4-Aminobenzoate <=> Dihydropteroate + H2O (R03066, EC 2.5.1.15). Catalysed by dihydropteroate synthase: folP (E7746_07890).
10) From the product of step 8: 6-Hydroxymethyl-7,8-dihydropterin diphosphate => Dihydropteroate. 6-Hydroxymethyl-7,8-dihydropterin diphosphate + 4-Aminobenzoate <=> Diphosphate + Dihydropteroate (R03067, EC 2.5.1.15). Catalysed by dihydropteroate synthase: folP.
11) Dihydropteroate => Dihydrofolate. ATP + Dihydropteroate + L-Glutamate <=> ADP + Orthophosphate + Dihydrofolate (R02237, EC 6.3.2.12, 6.3.2.17). Catalysed by dihydrofolate synthase / folylpolyglutamate synthase: E7746_02990.
12) Dihydrofolate <=> Tetrahydrofolate. Tetrahydrofolate + NAD+ <=> Dihydrofolate + NADH + H+ (R00936, EC 1.5.1.3). Catalysed by dihydrofolate reductase: E7746_13460. Alternatively: Tetrahydrofolate + NADP+ <=> Dihydrofolate + NADPH + H+ (R00939, EC 1.5.1.3). Catalysed by dihydrofolate reductase: E7746_13460.

[PreQ1 biosynthesis, GTP => 7-Aminomethyl-7-deazaguanine (module M00988, complete in this genome)]
1) GTP => Formamidopyrimidine nucleoside triphosphate. Reaction R00428 (folE), as in step 1 of module M00126.
2) Formamidopyrimidine nucleoside triphosphate => 2,5-Diaminopyrimidine nucleoside triphosphate. Reaction R05046 (folE), as in step 2 of module M00126.
3) 2,5-Diaminopyrimidine nucleoside triphosphate => 2,5-Diamino-6-(5'-triphosphoryl-3',4'-trihydroxy-2'-oxopentyl)-amino-4-oxopyrimidine. Reaction R05048 (folE), as in step 3 of module M00126.
4) 2,5-Diamino-6-(5'-triphosphoryl-3',4'-trihydroxy-2'-oxopentyl)-amino-4-oxopyrimidine => 7,8-Dihydroneopterin 3'-triphosphate. Reaction R04639 (folE), as in step 4 of module M00126.
5) 7,8-Dihydroneopterin 3'-triphosphate => 6-Carboxy-5,6,7,8-tetrahydropterin. 7,8-Dihydroneopterin 3'-triphosphate + H2O <=> 6-Carboxy-5,6,7,8-tetrahydropterin + Acetaldehyde + Triphosphate (R09959, EC 4.1.2.50). Catalysed by 6-pyruvoyltetrahydropterin/6-carboxytetrahydropterin synthase: E7746_05845.
6) 6-Carboxy-5,6,7,8-tetrahydropterin => 7-Carboxy-7-carbaguanine. 6-Carboxy-5,6,7,8-tetrahydropterin <=> 7-Carboxy-7-carbaguanine + Ammonia (R10002, EC 4.3.99.3). Catalysed by 7-carboxy-7-deazaguanine synthase: E7746_05850.
7) 7-Carboxy-7-carbaguanine => 7-Cyano-7-carbaguanine. 2 ATP + Ammonia + 7-Carboxy-7-carbaguanine <=> 2 AMP + 2 Diphosphate + 7-Cyano-7-carbaguanine (R09978, EC 6.3.4.20). Catalysed by 7-cyano-7-deazaguanine synthase: queC (E7746_13325).
8) 7-Cyano-7-carbaguanine => 7-Aminomethyl-7-carbaguanine. 7-Aminomethyl-7-carbaguanine + 2 NADP+ <=> 7-Cyano-7-carbaguanine + 2 NADPH + 2 H+ (R07605, EC 1.7.1.13). Catalysed by 7-cyano-7-deazaguanine reductase: queF (E7746_13320).

[Further reactions]
GTP => 2,5-Diamino-6-(5-phospho-D-ribosylamino)pyrimidin-4(3H)-one. GTP + 4 H2O <=> Formate + 2,5-Diamino-6-(5-phospho-D-ribosylamino)pyrimidin-4(3H)-one + 2 Orthophosphate (R00425, EC 3.5.4.25). Catalysed by 3,4-dihydroxy 2-butanone 4-phosphate synthase / GTP cyclohydrolase II: E7746_03635.
7,8-Dihydroneopterin 3'-triphosphate => 6-Pyruvoyltetrahydropterin. 7,8-Dihydroneopterin 3'-triphosphate <=> 6-Pyruvoyltetrahydropterin + Triphosphate (R04286, EC 4.2.3.12). Catalysed by 6-pyruvoyltetrahydropterin/6-carboxytetrahydropterin synthase: E7746_05845.
7,8-Dihydroneopterin => 7,8-Dihydroxanthopterin. 7,8-Dihydroneopterin + Oxygen <=> 7,8-Dihydroxanthopterin + Formate + Glycolaldehyde (R11037, EC 1.13.11.81). Catalysed by 7,8-dihydroneopterin aldolase/epimerase/oxygenase: folB.
7,8-Dihydroneopterin <=> 7,8-Dihydromonapterin (R11073, EC 5.1.99.8). Catalysed by 7,8-dihydroneopterin aldolase/epimerase/oxygenase: folB.
Dihydrofolate <=> Folate. Dihydrofolate + NAD+ <=> Folate + NADH + H+ (R02235, EC 1.5.1.3). Catalysed by dihydrofolate reductase: E7746_13460.
Folate => Tetrahydrofolate. Tetrahydrofolate + 2 NAD+ <=> Folate + 2 NADH + 2 H+ (R00937, EC 1.5.1.3). Catalysed by dihydrofolate reductase: E7746_13460.
Tetrahydrofolate <=> THF-L-glutamate. ATP + Tetrahydrofolate + L-Glutamate <=> ADP + Orthophosphate + THF-L-glutamate (R00942, EC 6.3.2.17). Catalysed by dihydrofolate synthase / folylpolyglutamate synthase: E7746_02990.
Folate => Tetrahydrofolate. Tetrahydrofolate + 2 NADP+ <=> Folate + 2 NADPH + 2 H+ (R00940, EC 1.5.1.3). Catalysed by dihydrofolate reductase: E7746_13460.
Dihydrofolate <=> Folate. Dihydrofolate + NADP+ <=> Folate + NADPH + H+ (R02236, EC 1.5.1.3). Catalysed by dihydrofolate reductase: E7746_13460.
7,8-Dihydrobiopterin => Tetrahydrobiopterin. Tetrahydrobiopterin + NADP+ <=> 7,8-Dihydrobiopterin + NADPH + H+ (R11765, EC 1.5.1.3). Catalysed by dihydrofolate reductase: E7746_13460.
THF-polyglutamate <=> THF-polyglutamate. ATP + THF-polyglutamate(n) + L-Glutamate <=> ADP + Orthophosphate + THF-polyglutamate(n+1) (R04241, EC 6.3.2.17). Catalysed by dihydrofolate synthase / folylpolyglutamate synthase: E7746_02990.

[Modules complete in this genome]
Tetrahydrofolate biosynthesis, GTP => THF (M00126)
PreQ1 biosynthesis, GTP => 7-Aminomethyl-7-deazaguanine (M00988)
